Organism: Actinobaculum massiliense ACS-171-V-Col2. Proteins placed by automatic annotation (unreviewed entries).

Member: glycine hydroxymethyltransferase (EC 2.1.2.1). Genes: glyA (HMPREF9233_01371, K9EVD7)
  (6R)-5,10-methylene-5,6,7,8-tetrahydrofolate + glycine + H2O = (6S)-5,6,7,8-tetrahydrofolate + L-serine [RHEA:15481]
Member: formate--tetrahydrofolate ligase (EC 6.3.4.3). Genes: fhs (HMPREF9233_00938, K9EW10)
  (6S)-5,6,7,8-tetrahydrofolate + formate + ATP = (6R)-10-formyltetrahydrofolate + ADP + phosphate [RHEA:20221]
Member: methenyltetrahydrofolate cyclohydrolase (EC 3.5.4.9); methylenetetrahydrofolate dehydrogenase (NADP(+)) (EC 1.5.1.5). Genes: folD (HMPREF9233_01372, K9EE37)
  (6R)-5,10-methenyltetrahydrofolate + H2O = (6R)-10-formyltetrahydrofolate + H(+) [RHEA:23700]
  (6R)-5,10-methylene-5,6,7,8-tetrahydrofolate + NADP(+) = (6R)-5,10-methenyltetrahydrofolate + NADPH [RHEA:22812]

Pathway: tetrahydrofolate interconversion (one-carbon metabolism) in Actinobaculum massiliense ACS-171-V-Col2.
